Nucleotide excision repair - Zingiber officinale (ginger)
KEGG pathway zof03420
Organism: Zingiber officinale (ginger) (Eukaryotes > Plants > Monocots > Ginger family)
Genes are placed on KEGG's reference pathway by orthology. The organism may not use every step.
Class: Genetic Information Processing > Replication and repair

## Genes
  121970263: cyclin-dependent kinase D-1-like [K02202; EC 2.7.11.22, 2.7.11.23]
  121975350: cyclin-dependent kinase D-1-like [K02202; EC 2.7.11.22, 2.7.11.23]
  122036403: DNA polymerase epsilon catalytic subunit A-like [K02324; EC 2.7.7.7]
  122053146: DNA polymerase epsilon catalytic subunit A-like [K02324; EC 2.7.7.7]
  122020422: DNA polymerase epsilon subunit B-like [K02325; EC 2.7.7.7]
  122024483: DNA polymerase epsilon subunit B-like [K02325; EC 2.7.7.7]
  122041063: DNA polymerase epsilon subunit 3-like isoform X1 [K02326; EC 2.7.7.7]
  122042848: DNA polymerase epsilon subunit 3-like [K02326; EC 2.7.7.7]
  122045566: nuclear transcription factor Y subunit B-2-like isoform X1 [K02326; EC 2.7.7.7]
  122047371: DNA polymerase epsilon subunit 3-like [K02326; EC 2.7.7.7]
  122020061: DNA polymerase delta catalytic subunit-like [K02327; EC 2.7.7.7]
  122023923: DNA polymerase delta catalytic subunit [K02327; EC 2.7.7.7]
  121976447: DNA polymerase delta small subunit-like isoform X1 [K02328]
  121981408: DNA polymerase I A, chloroplastic-like isoform X1 [K02335; EC 2.7.7.7]
  121985287: DNA polymerase I A, chloroplastic-like isoform X1 [K02335; EC 2.7.7.7]
  121997574: DNA polymerase I A, chloroplastic-like isoform X1 [K02335; EC 2.7.7.7]
  122036914: DNA polymerase I A, chloroplastic-like isoform X1 [K02335; EC 2.7.7.7]
  122036920: DNA polymerase I A, chloroplastic-like isoform X1 [K02335; EC 2.7.7.7]
  121997232: DNA-directed RNA polymerase II subunit RPB1 [K03006; EC 2.7.7.6]
  121991945: DNA-directed RNA polymerase II subunit RPB2-like [K03010; EC 2.7.7.6]
  121991950: DNA-directed RNA polymerase II subunit RPB2-like [K03010; EC 2.7.7.6]
  121995853: DNA-directed RNA polymerase II subunit RPB2 [K03010; EC 2.7.7.6]
  121995858: DNA-directed RNA polymerase II subunit RPB2-like [K03010; EC 2.7.7.6]
  122030920: DNA-directed RNA polymerases II, IV and V subunit 3-like [K03011]
  122031799: general transcription and DNA repair factor IIH subunit TFB1-1-like [K03141]
  122035841: general transcription and DNA repair factor IIH subunit TFB1-1-like isoform X1 [K03141]
  122023412: transcription initiation factor TFIIH subunit 2 [K03142]
  121997699: general transcription and DNA repair factor IIH subunit TFB4-like isoform X1 [K03143]
  121975404: general transcription and DNA repair factor IIH subunit TFB2-like isoform X1 [K03144]
  121967126: RING-box protein 1a-like [K03868; EC 2.3.2.32]
  121981914: RING-box protein 1a-like [K03868; EC 2.3.2.32]
  121985754: RING-box protein 1a-like [K03868; EC 2.3.2.32]
  122010237: RING-box protein 1a-like [K03868; EC 2.3.2.32]
  122017693: RING-box protein 1a [K03868; EC 2.3.2.32]
  122052315: RING-box protein 1a-like [K03868; EC 2.3.2.32]
  121971743: cyclin-H1-1-like [K06634]
  121970657: replication protein A 70 kDa DNA-binding subunit A-like [K07466]
  121975733: replication protein A 70 kDa DNA-binding subunit A-like [K07466]
  122008351: replication protein A 70 kDa DNA-binding subunit A-like [K07466]
  122015269: replication protein A 70 kDa DNA-binding subunit A-like [K07466]
  122027371: replication protein A 70 kDa DNA-binding subunit B-like isoform X1 [K07466]
  122029750: replication protein A 70 kDa DNA-binding subunit B-like [K07466]
  122032013: replication protein A 70 kDa DNA-binding subunit B-like [K07466]
  122034472: replication protein A 70 kDa DNA-binding subunit B-like [K07466]
  122040506: replication protein A 70 kDa DNA-binding subunit A-like [K07466]
  122045034: replication protein A 70 kDa DNA-binding subunit A-like [K07466]
  121967248: cullin-4-like isoform X1 [K10609]
  122018963: cullin-4-like [K10609]
  122022705: cullin-4-like [K10609]
  122052457: cullin-4-like [K10609]
  121993070: DNA damage-binding protein 1a [K10610]
  121992831: DNA ligase 1-like isoform X1 [K10747; EC 6.5.1.1, 6.5.1.6, 6.5.1.7]
  121996802: DNA ligase 1-like [K10747; EC 6.5.1.1, 6.5.1.6, 6.5.1.7]
  122026359: replication factor C subunit 1-like isoform X1 [K10754]
  122029448: replication factor C subunit 1-like isoform X1 [K10754]
  121976163: replication factor C subunit 2-like [K10755]
  122052301: replication factor C subunit 4-like [K10755]
  122023605: replication factor C subunit 5 isoform X1 [K10756]
  122042919: replication factor C subunit 3-like [K10756]
  121988695: ubiquitin receptor RAD23d-like isoform X1 [K10839]
  121997624: ubiquitin receptor RAD23d-like isoform X1 [K10839]
  122042770: ubiquitin receptor RAD23d-like isoform X1 [K10839]
  122047286: ubiquitin receptor RAD23d-like isoform X1 [K10839]
  122052738: DNA excision repair protein CSB-like [K10841]
  121979669: general transcription and DNA repair factor IIH helicase subunit XPB1-like [K10843; EC 5.6.2.4]
  121980647: general transcription and DNA repair factor IIH helicase subunit XPB1-like isoform X1 [K10843; EC 5.6.2.4]
  121980648: general transcription and DNA repair factor IIH helicase subunit XPB1-like isoform X1 [K10843; EC 5.6.2.4]
  121984545: general transcription and DNA repair factor IIH helicase subunit XPB2-like [K10843; EC 5.6.2.4]
  121984548: general transcription and DNA repair factor IIH helicase subunit XPB1-like isoform X1 [K10843; EC 5.6.2.4]
  121984549: general transcription and DNA repair factor IIH helicase subunit XPB1-like isoform X1 [K10843; EC 5.6.2.4]
  122040425: general transcription and DNA repair factor IIH helicase subunit XPB1-like isoform X1 [K10843; EC 5.6.2.4]
  122044949: general transcription and DNA repair factor IIH helicase subunit XPB1-like [K10843; EC 5.6.2.4]
  121981801: general transcription and DNA repair factor IIH helicase subunit XPD-like [K10844; EC 5.6.2.3]
  121985655: general transcription and DNA repair factor IIH helicase subunit XPD-like [K10844; EC 5.6.2.3]
  121996037: general transcription and DNA repair factor IIH subunit TFB5-like [K10845]
